L-kynurenine degradation in Actinomadura soli

Class: Amino-acid degradation. Proteins placed by automatic annotation (unreviewed entries).

Sub-pathway: L-alanine and anthranilate from L-kynurenine
Step 1 of 1: kynureninase (EC 3.7.1.3). Genes: kynU (ETD83_13610, A0A5C4JEK3)
  L-kynurenine + H2O = anthranilate + L-alanine + H(+) [RHEA:16813]
  3-hydroxy-L-kynurenine + H2O = 3-hydroxyanthranilate + L-alanine + H(+) [RHEA:25143]
